A KEGG organism pathway
Organism: Acetivibrio thermocellus ATCC 27405 (Prokaryotes > Bacteria > Clostridia > Acetivibrio)
Derived from the reference map by orthology, which does not show that the pathway is active here.

[Genes]
- Cthe_2068: DNA-(apurinic or apyrimidinic site) lyase [K03660; EC 3.2.2.-, 4.2.99.18]
- Cthe_1283: endonuclease III [K10773; EC 3.2.2.-, 4.2.99.18]
- Cthe_3108: phage SPO1 DNA polymerase-related protein [K21929; EC 3.2.2.27]
- Cthe_3109: Uracil-DNA glycosylase superfamily [K21929; EC 3.2.2.27]
- Cthe_0458: exodeoxyribonuclease III Xth [K01142; EC 3.1.11.2]
- Cthe_0886: DNA polymerase I [K02335; EC 2.7.7.7]
- Cthe_0208: single-stranded-DNA-specific exonuclease RecJ [K07462; EC 3.1.-.-]
- Cthe_1346: single-stranded-DNA-specific exonuclease RecJ [K07462; EC 3.1.-.-]
- Cthe_1035: DNA ligase, NAD-dependent [K01972; EC 6.5.1.2]

Name of this pathway: Base excision repair - Acetivibrio thermocellus ATCC 27405
KEGG pathway cth03410
Class: Genetic Information Processing > Replication and repair
